# Sphingolipid metabolism - Amycolatopsis cynarae
KEGG pathway acyn00600
Organism: Amycolatopsis cynarae (Prokaryotes > Bacteria > Actinomycetota > Amycolatopsis)
Genes are placed on KEGG's reference pathway by orthology. The organism may not use every step.
Only part of this genome's gene assignments is listed here.
Class: Metabolism > Lipid metabolism

Reactions
  N-Acylsphingosine => Sphingosine. N-Acylsphingosine + H2O <=> Fatty acid + Sphingosine (R01494, EC 3.5.1.23). Catalysed by neutral ceramidase: ORV05_20425.
  Dihydroceramide => Sphinganine. Dihydroceramide + H2O <=> Fatty acid + Sphinganine (R06518, EC 3.5.1.23). Catalysed by neutral ceramidase: ORV05_20425.
  Phytoceramide => Phytosphingosine. Phytoceramide + H2O <=> Fatty acid + Phytosphingosine (R06528, EC 3.5.1.23). Catalysed by neutral ceramidase: ORV05_20425.
